Pathway: RNA polymerase - Linepithema humile (Argentine ant)
KEGG pathway lhu03020
Organism: Linepithema humile (Argentine ant) (Eukaryotes > Animals > Insects > Hymenoptera)
Derived from the reference map by orthology, which does not show that the pathway is active here.
Class: Genetic Information Processing > Transcription

Genes
RpII140 (105674410): DNA-directed RNA polymerase II subunit RPB2 [K03010; EC 2.7.7.6]
RpII215 (105677199): DNA-directed RNA polymerase II subunit RPB1 [K03006; EC 2.7.7.6]
RpII33 (105668242): DNA-directed RNA polymerase II subunit RPB3 [K03011]
Rpb11 (105679955): DNA-directed RNA polymerase II subunit RPB11 [K03008]
105679956: DNA-directed RNA polymerase II subunit RPB11-like isoform X1 [K03008]
Rpb7 (105668409): DNA-directed RNA polymerase II subunit RPB7 [K03015]
RpII15 (105678699): DNA-directed RNA polymerase II subunit RPB9 isoform X1 [K03017]
Polr2M (105674144): DNA-directed RNA polymerase II subunit GRINL1A [K21987]
RpIII128 (105677215): DNA-directed RNA polymerase III subunit RPC2 [K03021; EC 2.7.7.6]
Polr3A (105677663): DNA-directed RNA polymerase III subunit RPC1 isoform X1 [K03018; EC 2.7.7.6]
l(2)37Cg (105677848): DNA-directed RNA polymerases I and III subunit RPAC2 [K03020]
Polr1C (105677527): DNA-directed RNA polymerases I and III subunit RPAC1 [K03027]
Polr3C (105668280): DNA-directed RNA polymerase III subunit RPC3 isoform X1 [K03023]
RpIIIC53 (105668258): DNA-directed RNA polymerase III subunit RPC4 [K03026]
Polr3E (105670508): DNA-directed RNA polymerase III subunit RPC5 [K14721]
Polr3F (105669236): DNA-directed RNA polymerase III subunit RPC6 [K03025]
Polr3G (105679347): DNA-directed RNA polymerase III subunit RPC7-like [K03024]
Polr3H (105675540): DNA-directed RNA polymerase III subunit RPC8 isoform X1 [K03022]
crcp (105668334): DNA-directed RNA polymerase III subunit RPC9 [K25304]
RpI135 (105668145): DNA-directed RNA polymerase I subunit RPA2 isoform X1 [K03002; EC 2.7.7.6]
RpI1 (105673499): DNA-directed RNA polymerase I subunit RPA1 [K02999; EC 2.7.7.6]
RpI12 (105674369): DNA-directed RNA polymerase I subunit RPA12 [K03000]
Polr1F (105669694): DNA-directed RNA polymerase I subunit RPA43 [K03004]
Polr1E (105677498): uncharacterized protein Polr1E [K03005]
Rpb5 (105670625): DNA-directed RNA polymerases I, II, and III subunit RPABC1 [K03013]
RpII18 (105671352): DNA-directed RNA polymerases I, II, and III subunit RPABC2 [K03014]
Rpb8 (105675987): DNA-directed RNA polymerases I, II, and III subunit RPABC3 isoform X1 [K03016]
Rpb12 (105678155): DNA-directed RNA polymerases I, II, and III subunit RPABC4 [K03009]
Rpb10 (105674240): DNA-directed RNA polymerases I, II, and III subunit RPABC5 [K03007]
